Organism: Methanobacterium formicicum DSM 3637. Proteins placed by automatic annotation (unreviewed entries).

Sub-pathway: 5-phospho-alpha-D-ribose 1-diphosphate from D-ribose 5-phosphate (route I)
Step 1 of 1: ribose-phosphate diphosphokinase (EC 2.7.6.1). Genes: prs (A994_09648, K2RQU4)
  D-ribose 5-phosphate + ATP = 5-phospho-alpha-D-ribose 1-diphosphate + AMP + H(+) [RHEA:15609]

Pathway: 5-phospho-alpha-D-ribose 1-diphosphate biosynthesis (metabolic intermediate biosynthesis) in Methanobacterium formicicum DSM 3637.
